Lipoprotein biosynthesis (diacylglyceryl transfer) in Yoonia rosea

Class: Protein modification. Proteins placed by automatic annotation (unreviewed entries).

Member: phosphatidylglycerol--prolipoprotein diacylglyceryl transferase (EC 2.5.1.145). Genes: lgt (SAMN05421665_1585, A0A1R3WXZ2)
  L-cysteinyl-[prolipoprotein] + a 1,2-diacyl-sn-glycero-3-phospho-(1'-sn-glycerol) = an S-1,2-diacyl-sn-glyceryl-L-cysteinyl-[prolipoprotein] + sn-glycerol 1-phosphate + H(+) [RHEA:56712]
